# transport > Major Intrinsic Proteins

Organism: Physcomitrium patens
Source: MapMan bin assignment (MapMan 3, cosmoss V1.6)

transport > Major Intrinsic Proteins > PIP (16):
Pp1s118_199V6.1, Pp1s8_151V6.1, Pp1s267_61V6.2, Pp1s102_107V6.1, Pp1s1_535V6.4, Pp1s55_301V6.3, Pp1s55_301V6.2, Pp1s1_535V6.1, Pp1s267_61V6.1, Pp1s1_535V6.2, Pp1s17_281V6.1, Pp1s55_301V6.1, Pp1s305_12V6.1, Pp1s118_207V6.1, Pp1s55_301V6.4, Pp1s1_535V6.3

transport > Major Intrinsic Proteins > TIP (11):
- Pp1s1_535V6.1
- Pp1s102_107V6.1
- Pp1s1_535V6.3
- Pp1s184_96V6.1
- Pp1s1_535V6.4
- Pp1s101_226V6.1
- Pp1s156_153V6.2
- Pp1s44_31V6.1
- Pp1s305_12V6.1
- Pp1s156_153V6.1
- Pp1s1_535V6.2

transport > Major Intrinsic Proteins > NIP (6):
Pp1s37_249V6.2, Pp1s258_69V6.1, Pp1s91_35V6.1, Pp1s76_20V6.1, Pp1s13_445V6.1, Pp1s37_249V6.1

transport > Major Intrinsic Proteins > SIP (5):
Pp1s475_9V6.1 Pp1s475_9V6.2 Pp1s3_429V6.1 Pp1s475_9V6.3 Pp1s475_9V6.4

transport > Major Intrinsic Proteins > unspecified (5):
- Pp1s13_445V6.1
- Pp1s37_249V6.1
- Pp1s37_249V6.2
- Pp1s76_20V6.1
- Pp1s91_35V6.1

Identifier: 34.19
Parent bin: transport
Child terms with annotated genes: transport > Major Intrinsic Proteins > PIP (16); transport > Major Intrinsic Proteins > TIP (11); transport > Major Intrinsic Proteins > NIP (6); transport > Major Intrinsic Proteins > SIP (5); transport > Major Intrinsic Proteins > unspecified (5)
